Pathway: C5-Branched dibasic acid metabolism - Candidatus Hydrogenisulfobacillus filiaventi
KEGG pathway hfv00660
Organism: Candidatus Hydrogenisulfobacillus filiaventi (Prokaryotes > Bacteria > Clostridia > Hydrogenisulfobacillus)
The steps and any description are KEGG's general ones. This genome's genes are matched to them by orthology.
Class: Metabolism > Carbohydrate metabolism

Isoleucine biosynthesis, pyruvate => 2-oxobutanoate (module M00535, partly present)
(1) Pyruvate => (R)-2-Methylmalate. Reaction R07399. No gene is listed for this step.
(2) (R)-2-Methylmalate <=> 2-Methylmaleate. (R)-2-Methylmalate <=> 2-Methylmaleate + H2O (R03896, EC 4.2.1.35). Catalysed by 3-isopropylmalate/(R)-2-methylmalate dehydratase large subunit: leuC (R50_1801); 3-isopropylmalate/(R)-2-methylmalate dehydratase small subunit: leuD (R50_1800).
(3) 2-Methylmaleate <=> D-erythro-3-Methylmalate. 2-Methylmaleate + H2O <=> D-erythro-3-Methylmalate (R03898, EC 4.2.1.35). Catalysed by 3-isopropylmalate/(R)-2-methylmalate dehydratase large subunit: leuC; 3-isopropylmalate/(R)-2-methylmalate dehydratase small subunit: leuD.
(4) D-erythro-3-Methylmalate <=> 2-Oxobutanoate. 2-Oxobutanoate + CO2 + NADH + H+ <=> D-erythro-3-Methylmalate + NAD+ (R00994, EC 1.1.1.85). Catalysed by 3-isopropylmalate dehydrogenase: leuB (R50_0813).

Further reactions
Pyruvate => (S)-2-Acetolactate. (S)-2-Acetolactate + CO2 <=> 2 Pyruvate (R00226, EC 2.2.1.6). Catalysed by acetolactate synthase I/II/III large subunit: ilvB (R50_0814).
Itaconate <=> Itaconyl-CoA. ATP + Itaconate + CoA <=> ADP + Orthophosphate + Itaconyl-CoA (R02404, EC 6.2.1.5). Catalysed by succinyl-CoA synthetase alpha subunit: sucD (R50_0851); succinyl-CoA synthetase beta subunit: sucC (R50_0850).
